Organism: Dankookia rubra. Proteins placed by automatic annotation (unreviewed entries).

Member: 4-hydroxybenzoate polyprenyltransferase (EC 2.5.1.39). Genes: ubiA (E2C06_12875, A0A4R5QG72)
  all-trans-octaprenyl diphosphate + 4-hydroxybenzoate = 4-hydroxy-3-(all-trans-octaprenyl)benzoate + diphosphate [RHEA:27782]
Member: 2-methoxy-6-polyprenyl-1,4-benzoquinol methylase (EC 2.1.1.201); demethylmenaquinone methyltransferase (EC 2.1.1.163). Genes: ubiE (E2C06_10415, A0A4R5QHI7)
  a 2-methoxy-6-(all-trans-polyprenyl)benzene-1,4-diol + S-adenosyl-L-methionine = a 5-methoxy-2-methyl-3-(all-trans-polyprenyl)benzene-1,4-diol + S-adenosyl-L-homocysteine + H(+) [RHEA:28286]
  a 2-demethylmenaquinol + S-adenosyl-L-methionine = a menaquinol + S-adenosyl-L-homocysteine + H(+) [RHEA:42640]
Member: 3-demethylubiquinol 3-O-methyltransferase (EC 2.1.1.64); 2-polyprenyl-6-hydroxyphenol methylase (EC 2.1.1.222). Genes: ubiG (E2C06_22275, A0A4R5QC64)
  a 3-demethylubiquinol + S-adenosyl-L-methionine = a ubiquinol + S-adenosyl-L-homocysteine + H(+) [RHEA:44380]
  a 3-(all-trans-polyprenyl)benzene-1,2-diol + S-adenosyl-L-methionine = a 2-methoxy-6-(all-trans-polyprenyl)phenol + S-adenosyl-L-homocysteine + H(+) [RHEA:31411]
Member: 3-demethoxyubiquinol 3-hydroxylase (EC 1.14.99.60). Genes: coq7 (E2C06_01395, A0A4R5QN06)
  a 5-methoxy-2-methyl-3-(all-trans-polyprenyl)benzene-1,4-diol + AH2 + O2 = a 3-demethylubiquinol + A + H2O [RHEA:50908]
Other members. Genes: E2C06_30185 (A0A4R5Q7K4)

Pathway: ubiquinone biosynthesis (cofactor biosynthesis) in Dankookia rubra.
